Central carbon metabolism in cancer - Perognathus longimembris pacificus (Pacific pocket mouse)
KEGG pathway plop05230
Organism: Perognathus longimembris pacificus (Pacific pocket mouse) (Eukaryotes > Animals > Mammals > Rodents)
Genes are placed on KEGG's reference pathway by orthology. The organism may not use every step.
Class: Human Diseases > Cancer: overview

[Interactions and regulation (reference wiring, genes placed by orthology)]
* Tp53 indirectly activates Sco2.
* Sirt6 inhibits Myc and Hif1a.
* Kit group (Kit, Met, Ret, Egfr, Erbb2, Ntrk1, Ntrk3, Pdgfra, Pdgfrb, Fgfr1, Fgfr2, Fgfr3, Flt3, 125345313 [FGFR2]) indirectly activates Hras/Kras/Nras.
* Hras/Kras/Nras activates Raf1.
* Raf1 activates Map2k1/Map2k2 by phosphorylation.
* Map2k1/Map2k2 activates Mapk3/Mapk1 by phosphorylation.
* Mapk3/Mapk1 activates Myc by phosphorylation.
* Myc induces expression of Gls/Gls2, Slc1a5, Slc2a2, Slc2a1, Hk3 group (Hk3, Hkdc1, Hk1, Hk2), Pgam1/Pgam2, Pkm and Ldhb group (Ldhb, Ldha, 125343828 [LDH], 125357441 [LDH], 125362675 [LDH]).
* Tp53 has lost its interaction with Sco2.
* Tp53 has lost its interaction with G6pd and Slc2a1/Slc2a2.
* Sirt6 has lost its interaction with Myc and Hif1a.
* Hif1a induces expression of Slc2a1, Hk3 group, Pgam1/Pgam2, Ldhb group, Pkm, Pfkl/Pfkm/Pfkp and Pdk1.
* Egfr indirectly activates Pik3cb group (Pik3cb, Pik3ca, Pik3cd, Pik3r2, Pik3r3, Pik3r1).
* Pik3cb group indirectly activates Akt2 group (Akt2, Akt3, Akt1, 125363440 [AKT]).
* Akt2 group indirectly activates Mtor.
* Mtor indirectly activates Hif1a and Slc7a5.
* Erbb2 indirectly activates Pik3cb group.
* Met indirectly activates Pik3cb group.
* Tp53 has lost its interaction with Pten.
* Pdk1 inhibits Pdha2/Pdha1/Pdhb.

[Genes]
* Ldhb (125342886): L-lactate dehydrogenase B chain [K00016; EC 1.1.1.27]
* 125343828: L-lactate dehydrogenase A chain-like [K00016; EC 1.1.1.27]
* 125357441: L-lactate dehydrogenase A-like 6A [K00016; EC 1.1.1.27]
* Ldha (125362673): L-lactate dehydrogenase A chain [K00016; EC 1.1.1.27]
* 125362675: L-lactate dehydrogenase C chain-like isoform X1 [K00016; EC 1.1.1.27]
* Idh1 (125350346): isocitrate dehydrogenase [NADP] cytoplasmic [K00031; EC 1.1.1.42]
* Idh2 (125367898): isocitrate dehydrogenase [NADP], mitochondrial [K00031; EC 1.1.1.42]
* G6pd (125343264): glucose-6-phosphate 1-dehydrogenase isoform X1 [K00036; EC 1.1.1.49, 1.1.1.363]
* Pdha2 (125341583): pyruvate dehydrogenase E1 component subunit alpha [K00161; EC 1.2.4.1]
* Pdha1 (125343333): pyruvate dehydrogenase E1 component subunit alpha [K00161; EC 1.2.4.1]
* Pdhb (125358684): pyruvate dehydrogenase E1 component subunit beta [K00162; EC 1.2.4.1]
* Hk3 (125341869): hexokinase-3 [K00844; EC 2.7.1.1]
* Hkdc1 (125346404): hexokinase HKDC1 [K00844; EC 2.7.1.1]
* Hk1 (125346406): hexokinase-1 isoform X1 [K00844; EC 2.7.1.1]
* Hk2 (125356388): hexokinase-2 [K00844; EC 2.7.1.1]
* Pfkl (125351410): ATP-dependent 6-phosphofructokinase, liver type [K00850; EC 2.7.1.11]
* Pfkm (125365455): ATP-dependent 6-phosphofructokinase, muscle type isoform X1 [K00850; EC 2.7.1.11]
* Pfkp (125366770): LOW QUALITY PROTEIN: ATP-dependent 6-phosphofructokinase, platelet type [K00850; EC 2.7.1.11]
* Pkm (125367909): pyruvate kinase PKM isoform X1 [K00873; EC 2.7.1.40]
* Pik3cb (125342393): phosphatidylinositol 4,5-bisphosphate 3-kinase catalytic subunit beta isoform [K00922; EC 2.7.1.153]
* Pik3ca (125351954): phosphatidylinositol 4,5-bisphosphate 3-kinase catalytic subunit alpha isoform [K00922; EC 2.7.1.153]
* Pik3cd (125354550): LOW QUALITY PROTEIN: phosphatidylinositol 4,5-bisphosphate 3-kinase catalytic subunit delta isoform [K00922; EC 2.7.1.153]
* Pten (125343908): phosphatidylinositol 3,4,5-trisphosphate 3-phosphatase and dual-specificity protein phosphatase PTEN [K01110; EC 3.1.3.16, 3.1.3.48, 3.1.3.67]
* Gls (125350459): glutaminase kidney isoform, mitochondrial isoform X1 [K01425; EC 3.5.1.2]
* Gls2 (125362698): glutaminase liver isoform, mitochondrial isoform X1 [K01425; EC 3.5.1.2]
* Pgam1 (125346203): phosphoglycerate mutase 1 [K01834; EC 5.4.2.11]
* Pgam2 (125346604): phosphoglycerate mutase 2 [K01834; EC 5.4.2.11]
* Pik3r2 (125348916): phosphatidylinositol 3-kinase regulatory subunit beta [K02649]
* Pik3r3 (125355095): phosphatidylinositol 3-kinase regulatory subunit gamma [K02649]
* Pik3r1 (125367817): phosphatidylinositol 3-kinase regulatory subunit alpha isoform X1 [K02649]
* Hras (125362333): GTPase HRas isoform X1 [K02833]
* Ntrk1 (125360177): high affinity nerve growth factor receptor [K03176; EC 2.7.10.1]
* Egfr (125346757): epidermal growth factor receptor isoform X1 [K04361; EC 2.7.10.1]
* Fgfr1 (125339698): fibroblast growth factor receptor 1 isoform X1 [K04362; EC 2.7.10.1]
* Pdgfra (125364960): platelet-derived growth factor receptor alpha [K04363; EC 2.7.10.1]
* Raf1 (125358819): RAF proto-oncogene serine/threonine-protein kinase isoform X1 [K04366; EC 2.7.11.1]
* Map2k1 (125340362): dual specificity mitogen-activated protein kinase kinase 1 [K04368; EC 2.7.12.2]
* Map2k2 (125348606): dual specificity mitogen-activated protein kinase kinase 2 [K04369; EC 2.7.12.2]
* Mapk3 (125340801): mitogen-activated protein kinase 3 [K04371; EC 2.7.11.24]
* Mapk1 (125349325): mitogen-activated protein kinase 1 [K04371; EC 2.7.11.24]
* Myc (125360808): myc proto-oncogene protein [K04377]
* Tp53 (125365886): cellular tumor antigen p53 [K04451]
* Akt2 (125338979): RAC-beta serine/threonine-protein kinase [K04456; EC 2.7.11.1]
* Akt3 (125359645): RAC-gamma serine/threonine-protein kinase isoform X1 [K04456; EC 2.7.11.1]
* 125363440: RAC serine/threonine-protein kinase [K04456; EC 2.7.11.1]
* Akt1 (125363452): RAC-alpha serine/threonine-protein kinase [K04456; EC 2.7.11.1]
* Erbb2 (125365164): receptor tyrosine-protein kinase erbB-2 isoform X1 [K05083; EC 2.7.10.1]
* Pdgfrb (125339985): platelet-derived growth factor receptor beta [K05089; EC 2.7.10.1]
* Kit (125364419): mast/stem cell growth factor receptor Kit isoform X1 [K05091; EC 2.7.10.1]
* Flt3 (125348391): receptor-type tyrosine-protein kinase FLT3 isoform X1 [K05092; EC 2.7.10.1]
* 125345313: fibroblast growth factor receptor 2 [K05093; EC 2.7.10.1]
* Fgfr2 (125345984): fibroblast growth factor receptor 2 isoform X1 [K05093; EC 2.7.10.1]
* Fgfr3 (125364429): fibroblast growth factor receptor 3 isoform X1 [K05094; EC 2.7.10.1]
* Met (125347055): hepatocyte growth factor receptor isoform X1 [K05099; EC 2.7.10.1]
* Ntrk3 (125338575): neurotrophic tyrosine kinase, receptor type 3 [K05101; EC 2.7.10.1]
* Ret (125344289): proto-oncogene tyrosine-protein kinase receptor Ret [K05126; EC 2.7.10.1]
* Slc1a5 (125338764): solute carrier family 1 (neutral amino acid transporter), member 5 [K05616]
* Mtor (125354571): serine/threonine-protein kinase mTOR [K07203; EC 2.7.11.1]
* Slc2a1 (125355023): solute carrier family 2, facilitated glucose transporter member 1 [K07299]
* Slc2a2 (125351982): MFS transporter, SP family, solute carrier family 2 (facilitated glucose transporter), member 2 [K07593]
* Kras (125342925): GTPase KRas isoform X1 [K07827]
* Nras (125355453): GTPase NRas [K07828]
* Slc16a3 (125365213): MFS transporter, MCT family, solute carrier family 16 (monocarboxylic acid transporters), member 3 [K08180]
* Hif1a (125362893): hypoxia-inducible factor 1-alpha isoform X1 [K08268]
* Sirt3 (125362242): NAD-dependent protein deacetylase sirtuin-3, mitochondrial isoform X1 [K11413; EC 2.3.1.286]
* Sirt6 (125348609): NAD-dependent protein deacetylase sirtuin-6 isoform X1 [K11416; EC 2.3.1.286]
* Pdk1 (125350554): pyruvate dehydrogenase kinase isoform 1 [K12077; EC 2.7.11.2]
* Gck (125345524): hexokinase-4 [K12407; EC 2.7.1.2]
* Slc7a5 (125358098): solute carrier family 7 (L-type amino acid transporter), member 5 [K13780]
* Sco2 (125356897): protein SCO2 homolog, mitochondrial [K23755]
